DUMP biosynthesis in Tomitella fengzijianii

Class: Pyrimidine metabolism. Proteins placed by automatic annotation (unreviewed entries).

Sub-pathway: dUMP from dCTP
Step 1 of 1: dCTP deaminase (dUMP-forming) (EC 3.5.4.30). Genes: dcd (FO059_15530, A0A516X5Z9)
  dCTP + 2 H2O = dUMP + NH4(+) + diphosphate [RHEA:19205]

Sub-pathway: dUMP from dCTP (dUTP route)
Step 2 of 2: dUTP diphosphatase (EC 3.6.1.23). Genes: dut (FO059_10025, A0A516X835)
  dUTP + H2O = dUMP + diphosphate + H(+) [RHEA:10248]
